Organism: Immundisolibacter cernigliae. Proteins placed by automatic annotation (unreviewed entries).

Member: anhydro-N-acetylmuramic acid kinase (EC 2.7.1.170). Genes: anmK (PG2T_07125, A0A1B1YXZ9)
  1,6-anhydro-N-acetyl-beta-muramate + ATP + H2O = N-acetyl-D-muramate 6-phosphate + ADP + H(+) [RHEA:24952]

Pathway: 1,6-anhydro-N-acetylmuramate degradation (amino-sugar metabolism) in Immundisolibacter cernigliae.
